Ribosome - Anopheles merus
KEGG pathway amer03010
Organism: Anopheles merus (Eukaryotes > Animals > Insects > Diptera)
Projected from a reference pathway through KEGG orthologs, so not all of it need apply to this organism.
Only part of this genome's gene assignments is listed here.
Class: Genetic Information Processing > Translation

## Genes
  121594945: 5S ribosomal RNA [K01981]
  121594946: 5S ribosomal RNA [K01981]
  121594947: 5S ribosomal RNA [K01981]
  121594948: 5S ribosomal RNA [K01981]
  121594949: 5S ribosomal RNA [K01981]
  121594950: 5S ribosomal RNA [K01981]
  121594951: 5S ribosomal RNA [K01981]
  121594952: 5S ribosomal RNA [K01981]
  121594953: 5S ribosomal RNA [K01981]
  121594954: 5S ribosomal RNA [K01981]
  121594955: 5S ribosomal RNA [K01981]
  121594956: 5S ribosomal RNA [K01981]
  121594957: 5S ribosomal RNA [K01981]
  121594958: 5S ribosomal RNA [K01981]
  121594960: 5S ribosomal RNA [K01981]
  121594961: 5S ribosomal RNA [K01981]
  121594962: 5S ribosomal RNA [K01981]
  121594963: 5S ribosomal RNA [K01981]
  121594964: 5S ribosomal RNA [K01981]
  121594965: 5S ribosomal RNA [K01981]
  121594966: 5S ribosomal RNA [K01981]
  121594967: 5S ribosomal RNA [K01981]
  121594968: 5S ribosomal RNA [K01981]
  121594969: 5S ribosomal RNA [K01981]
  121594974: 5S ribosomal RNA [K01981]
  121594982: 5S ribosomal RNA [K01981]
  121594983: 5S ribosomal RNA [K01981]
  121594984: 5S ribosomal RNA [K01981]
  121594985: 5S ribosomal RNA [K01981]
  121594986: 5S ribosomal RNA [K01981]
  121594987: 5S ribosomal RNA [K01981]
  121594988: 5S ribosomal RNA [K01981]
  121594989: 5S ribosomal RNA [K01981]
  121594990: 5S ribosomal RNA [K01981]
  121594991: 5S ribosomal RNA [K01981]
  121594992: 5S ribosomal RNA [K01981]
  121594993: 5S ribosomal RNA [K01981]
  121594994: 5S ribosomal RNA [K01981]
  121594995: 5S ribosomal RNA [K01981]
  121594996: 5S ribosomal RNA [K01981]
  121594997: 5S ribosomal RNA [K01981]
  121594998: 5S ribosomal RNA [K01981]
  121594999: 5S ribosomal RNA [K01981]
  121595000: 5S ribosomal RNA [K01981]
  121595002: 5S ribosomal RNA [K01981]
  121595003: 5S ribosomal RNA [K01981]
  121595004: 5S ribosomal RNA [K01981]
  121595005: 5S ribosomal RNA [K01981]
  121595006: 5S ribosomal RNA [K01981]
  121595007: 5S ribosomal RNA [K01981]
  121595008: 5S ribosomal RNA [K01981]
  121595009: 5S ribosomal RNA [K01981]
  121595010: 5S ribosomal RNA [K01981]
  121595011: 5S ribosomal RNA [K01981]
  121595012: 5S ribosomal RNA [K01981]
  121595013: 5S ribosomal RNA [K01981]
  121595014: 5S ribosomal RNA [K01981]
  121595015: 5S ribosomal RNA [K01981]
  121595016: 5S ribosomal RNA [K01981]
  121595018: 5S ribosomal RNA [K01981]
  121595019: 5S ribosomal RNA [K01981]
  121595020: 5S ribosomal RNA [K01981]
  121595021: 5S ribosomal RNA [K01981]
  121595022: 5S ribosomal RNA [K01981]
  121595023: 5S ribosomal RNA [K01981]
  121595024: 5S ribosomal RNA [K01981]
  121595025: 5S ribosomal RNA [K01981]
  121595026: 5S ribosomal RNA [K01981]
  121595027: 5S ribosomal RNA [K01981]
  121595028: 5S ribosomal RNA [K01981]
  121595029: 5S ribosomal RNA [K01981]
  121599777: 5S ribosomal RNA [K01981]
  121600893: large subunit ribosomal RNA [K01982]
  121600895: large subunit ribosomal RNA [K01982]
  121600896: large subunit ribosomal RNA [K01982]
  121600897: large subunit ribosomal RNA [K01982]
  121600898: large subunit ribosomal RNA [K01982]
  121600899: large subunit ribosomal RNA [K01982]
  121600900: large subunit ribosomal RNA [K01982]
  121600901: large subunit ribosomal RNA [K01982]
  121600903: large subunit ribosomal RNA [K01982]
  121600977: large subunit ribosomal RNA [K01982]
  121600978: large subunit ribosomal RNA [K01982]
  121600979: large subunit ribosomal RNA [K01982]
  121600980: large subunit ribosomal RNA [K01982]
  121600981: large subunit ribosomal RNA [K01982]
  121600982: large subunit ribosomal RNA [K01982]
  121600984: large subunit ribosomal RNA [K01982]
  121601026: large subunit ribosomal RNA [K01982]
  121601102: large subunit ribosomal RNA [K01982]
  121601103: large subunit ribosomal RNA [K01982]
  121601105: large subunit ribosomal RNA [K01982]
  121601107: large subunit ribosomal RNA [K01982]
  121601117: large subunit ribosomal RNA [K01982]
  121601118: large subunit ribosomal RNA [K01982]
  121601119: large subunit ribosomal RNA [K01982]
  121601120: large subunit ribosomal RNA [K01982]
  121601121: large subunit ribosomal RNA [K01982]
  121601207: large subunit ribosomal RNA [K01982]
  121601208: large subunit ribosomal RNA [K01982]
  121601240: large subunit ribosomal RNA [K01982]
  121601290: large subunit ribosomal RNA [K01982]
  121601305: large subunit ribosomal RNA [K01982]
  121601306: large subunit ribosomal RNA [K01982]
  121601307: large subunit ribosomal RNA [K01982]
  121601311: large subunit ribosomal RNA [K01982]
  121601313: large subunit ribosomal RNA [K01982]
  121601321: large subunit ribosomal RNA [K01982]
  121601332: large subunit ribosomal RNA [K01982]
  121601334: large subunit ribosomal RNA [K01982]
  121601344: large subunit ribosomal RNA [K01982]
  121601361: large subunit ribosomal RNA [K01982]
  121601374: large subunit ribosomal RNA [K01982]
  121601449: large subunit ribosomal RNA [K01982]
  121601490: large subunit ribosomal RNA [K01982]
  121601506: large subunit ribosomal RNA [K01982]
  121601507: large subunit ribosomal RNA [K01982]
  121601523: large subunit ribosomal RNA [K01982]
  121601524: large subunit ribosomal RNA [K01982]
  121601529: large subunit ribosomal RNA [K01982]
  121601534: large subunit ribosomal RNA [K01982]
  121601539: large subunit ribosomal RNA [K01982]
  121601607: large subunit ribosomal RNA [K01982]
  121601618: large subunit ribosomal RNA [K01982]
  121601619: large subunit ribosomal RNA [K01982]
  121601660: large subunit ribosomal RNA [K01982]
  121601682: large subunit ribosomal RNA [K01982]
  121601699: large subunit ribosomal RNA [K01982]
  121601703: large subunit ribosomal RNA [K01982]
  121601714: large subunit ribosomal RNA [K01982]
  121601716: large subunit ribosomal RNA [K01982]
  121601746: large subunit ribosomal RNA [K01982]
  121601748: large subunit ribosomal RNA [K01982]
  121601775: large subunit ribosomal RNA [K01982]
  121601784: large subunit ribosomal RNA [K01982]
  121601787: large subunit ribosomal RNA [K01982]
  121601798: large subunit ribosomal RNA [K01982]
  121601831: large subunit ribosomal RNA [K01982]
  121601846: large subunit ribosomal RNA [K01982]
  121601915: large subunit ribosomal RNA [K01982]
  121601918: large subunit ribosomal RNA [K01982]
  121601921: large subunit ribosomal RNA [K01982]
  121601967: large subunit ribosomal RNA [K01982]
  121601969: large subunit ribosomal RNA [K01982]
  121601978: large subunit ribosomal RNA [K01982]
  121601996: large subunit ribosomal RNA [K01982]
  121602000: large subunit ribosomal RNA [K01982]
  121602014: large subunit ribosomal RNA [K01982]
  121602069: large subunit ribosomal RNA [K01982]
  121602070: large subunit ribosomal RNA [K01982]
  121602151: large subunit ribosomal RNA [K01982]
  121602165: large subunit ribosomal RNA [K01982]
  121602173: large subunit ribosomal RNA [K01982]
  121602175: large subunit ribosomal RNA [K01982]
  121602256: large subunit ribosomal RNA [K01982]
  121602297: large subunit ribosomal RNA [K01982]
  121602300: large subunit ribosomal RNA [K01982]
  121602335: large subunit ribosomal RNA [K01982]
  121602367: large subunit ribosomal RNA [K01982]
  121602373: large subunit ribosomal RNA [K01982]
  121602383: large subunit ribosomal RNA [K01982]
  121602388: large subunit ribosomal RNA [K01982]
  121602394: large subunit ribosomal RNA [K01982]
  121602396: large subunit ribosomal RNA [K01982]
  121602405: large subunit ribosomal RNA [K01982]
  121602407: large subunit ribosomal RNA [K01982]
  121602411: large subunit ribosomal RNA [K01982]
  121602415: large subunit ribosomal RNA [K01982]
  121602465: large subunit ribosomal RNA [K01982]
  121602479: large subunit ribosomal RNA [K01982]
  121602519: large subunit ribosomal RNA [K01982]
  121602560: large subunit ribosomal RNA [K01982]
  121602571: large subunit ribosomal RNA [K01982]
  121602579: large subunit ribosomal RNA [K01982]
  121602599: large subunit ribosomal RNA [K01982]
  121602604: large subunit ribosomal RNA [K01982]
  121602624: large subunit ribosomal RNA [K01982]
  121602642: large subunit ribosomal RNA [K01982]
  121602714: large subunit ribosomal RNA [K01982]
  121602722: large subunit ribosomal RNA [K01982]
  121602723: large subunit ribosomal RNA [K01982]
  121602761: large subunit ribosomal RNA [K01982]
  121602783: large subunit ribosomal RNA [K01982]
  121602785: large subunit ribosomal RNA [K01982]
  121602794: large subunit ribosomal RNA [K01982]
  121602820: large subunit ribosomal RNA [K01982]
  121602847: large subunit ribosomal RNA [K01982]
  121602850: large subunit ribosomal RNA [K01982]
  121602852: large subunit ribosomal RNA [K01982]
  121602861: large subunit ribosomal RNA [K01982]
  121602882: large subunit ribosomal RNA [K01982]
  121602884: large subunit ribosomal RNA [K01982]
  121602886: large subunit ribosomal RNA [K01982]
  121602897: large subunit ribosomal RNA [K01982]
  121602915: large subunit ribosomal RNA [K01982]
  121602934: large subunit ribosomal RNA [K01982]
  121602944: large subunit ribosomal RNA [K01982]
  121602952: large subunit ribosomal RNA [K01982]
  121602957: large subunit ribosomal RNA [K01982]
  121602997: large subunit ribosomal RNA [K01982]
  121603004: large subunit ribosomal RNA [K01982]
  121603016: large subunit ribosomal RNA [K01982]
  121603033: large subunit ribosomal RNA [K01982]
  121603036: large subunit ribosomal RNA [K01982]
  121603046: large subunit ribosomal RNA [K01982]
  121603048: large subunit ribosomal RNA [K01982]
  121603051: large subunit ribosomal RNA [K01982]
  121603057: large subunit ribosomal RNA [K01982]
  121603066: large subunit ribosomal RNA [K01982]
  121603075: large subunit ribosomal RNA [K01982]
  121603103: large subunit ribosomal RNA [K01982]
  121603127: large subunit ribosomal RNA [K01982]
  121603132: large subunit ribosomal RNA [K01982]
  121603135: large subunit ribosomal RNA [K01982]
  121603165: large subunit ribosomal RNA [K01982]
  121603174: large subunit ribosomal RNA [K01982]
  121603237: large subunit ribosomal RNA [K01982]
  121603243: large subunit ribosomal RNA [K01982]
  121603248: large subunit ribosomal RNA [K01982]
  121603269: large subunit ribosomal RNA [K01982]
  121603277: large subunit ribosomal RNA [K01982]
  121603285: large subunit ribosomal RNA [K01982]
  121603287: large subunit ribosomal RNA [K01982]
  121603289: large subunit ribosomal RNA [K01982]
  121603297: large subunit ribosomal RNA [K01982]
  121603299: large subunit ribosomal RNA [K01982]
  121603305: large subunit ribosomal RNA [K01982]
  121603307: large subunit ribosomal RNA [K01982]
  121603366: large subunit ribosomal RNA [K01982]
  121603373: large subunit ribosomal RNA [K01982]
  121600884: 5.8S ribosomal RNA [K01986]
  121600885: 5.8S ribosomal RNA [K01986]
  121600887: 5.8S ribosomal RNA [K01986]
  121600888: 5.8S ribosomal RNA [K01986]
  121600889: 5.8S ribosomal RNA [K01986]
  121600890: 5.8S ribosomal RNA [K01986]
  121600891: 5.8S ribosomal RNA [K01986]
  121600892: 5.8S ribosomal RNA [K01986]
  121600894: 5.8S ribosomal RNA [K01986]
  121600904: 5.8S ribosomal RNA [K01986]
  121600905: 5.8S ribosomal RNA [K01986]
  121600972: 5.8S ribosomal RNA [K01986]
  121600973: 5.8S ribosomal RNA [K01986]
  121600974: 5.8S ribosomal RNA [K01986]
  121600975: 5.8S ribosomal RNA [K01986]
  121600976: 5.8S ribosomal RNA [K01986]
  121600983: 5.8S ribosomal RNA [K01986]
  121600987: 5.8S ribosomal RNA [K01986]
  121600988: 5.8S ribosomal RNA [K01986]
  121601025: 5.8S ribosomal RNA [K01986]
  121601028: 5.8S ribosomal RNA [K01986]
  121601031: 5.8S ribosomal RNA [K01986]
  121601032: 5.8S ribosomal RNA [K01986]
  121601100: 5.8S ribosomal RNA [K01986]
  121601106: 5.8S ribosomal RNA [K01986]
  121601108: 5.8S ribosomal RNA [K01986]
  121601109: 5.8S ribosomal RNA [K01986]
  121601110: 5.8S ribosomal RNA [K01986]
  121601112: 5.8S ribosomal RNA [K01986]
  121601113: 5.8S ribosomal RNA [K01986]
  121601115: 5.8S ribosomal RNA [K01986]
  121601116: 5.8S ribosomal RNA [K01986]
  121601123: 5.8S ribosomal RNA [K01986]
  121601124: 5.8S ribosomal RNA [K01986]
  121601125: 5.8S ribosomal RNA [K01986]
  121601206: 5.8S ribosomal RNA [K01986]
  121601209: 5.8S ribosomal RNA [K01986]
  121601228: 5.8S ribosomal RNA [K01986]
  121601230: 5.8S ribosomal RNA [K01986]
  121601238: 5.8S ribosomal RNA [K01986]
  121601239: 5.8S ribosomal RNA [K01986]
  121601289: 5.8S ribosomal RNA [K01986]
  121601291: 5.8S ribosomal RNA [K01986]
  121601293: 5.8S ribosomal RNA [K01986]
  121601303: 5.8S ribosomal RNA [K01986]
  121601308: 5.8S ribosomal RNA [K01986]
  121601309: 5.8S ribosomal RNA [K01986]
  121601310: 5.8S ribosomal RNA [K01986]
  121601312: 5.8S ribosomal RNA [K01986]
  121601319: 5.8S ribosomal RNA [K01986]
  121601322: 5.8S ribosomal RNA [K01986]
  121601331: 5.8S ribosomal RNA [K01986]
  121601333: 5.8S ribosomal RNA [K01986]
  121601342: 5.8S ribosomal RNA [K01986]
  121601343: 5.8S ribosomal RNA [K01986]
  121601345: 5.8S ribosomal RNA [K01986]
  121601346: 5.8S ribosomal RNA [K01986]
  121601360: 5.8S ribosomal RNA [K01986]
  121601363: 5.8S ribosomal RNA [K01986]
  121601370: 5.8S ribosomal RNA [K01986]
  121601371: 5.8S ribosomal RNA [K01986]
  121601373: 5.8S ribosomal RNA [K01986]
  121601416: 5.8S ribosomal RNA [K01986]
  121601429: 5.8S ribosomal RNA [K01986]
  121601431: 5.8S ribosomal RNA [K01986]
  121601446: 5.8S ribosomal RNA [K01986]
  121601448: 5.8S ribosomal RNA [K01986]
  121601485: 5.8S ribosomal RNA [K01986]
  121601489: 5.8S ribosomal RNA [K01986]
  121601491: 5.8S ribosomal RNA [K01986]
  121601505: 5.8S ribosomal RNA [K01986]
  121601508: 5.8S ribosomal RNA [K01986]
  121601509: 5.8S ribosomal RNA [K01986]
  121601522: 5.8S ribosomal RNA [K01986]
  121601525: 5.8S ribosomal RNA [K01986]
  121601528: 5.8S ribosomal RNA [K01986]
  121601532: 5.8S ribosomal RNA [K01986]
  121601533: 5.8S ribosomal RNA [K01986]
  121601536: 5.8S ribosomal RNA [K01986]
  121601537: 5.8S ribosomal RNA [K01986]
  121601538: 5.8S ribosomal RNA [K01986]
  121601606: 5.8S ribosomal RNA [K01986]
  121601617: 5.8S ribosomal RNA [K01986]
  121601620: 5.8S ribosomal RNA [K01986]
  121601657: 5.8S ribosomal RNA [K01986]
  121601659: 5.8S ribosomal RNA [K01986]
  121601681: 5.8S ribosomal RNA [K01986]
  121601684: 5.8S ribosomal RNA [K01986]
  121601690: 5.8S ribosomal RNA [K01986]
  121601697: 5.8S ribosomal RNA [K01986]
  121601698: 5.8S ribosomal RNA [K01986]
  121601701: 5.8S ribosomal RNA [K01986]
  121601702: 5.8S ribosomal RNA [K01986]
  121601713: 5.8S ribosomal RNA [K01986]
  121601715: 5.8S ribosomal RNA [K01986]
  121601723: 5.8S ribosomal RNA [K01986]
  121601724: 5.8S ribosomal RNA [K01986]
  121601744: 5.8S ribosomal RNA [K01986]
  121601745: 5.8S ribosomal RNA [K01986]
  121601747: 5.8S ribosomal RNA [K01986]
  121601773: 5.8S ribosomal RNA [K01986]
  121601774: 5.8S ribosomal RNA [K01986]
  121601777: 5.8S ribosomal RNA [K01986]
  121601783: 5.8S ribosomal RNA [K01986]
  121601785: 5.8S ribosomal RNA [K01986]
  121601786: 5.8S ribosomal RNA [K01986]
  121601797: 5.8S ribosomal RNA [K01986]
  121601826: 5.8S ribosomal RNA [K01986]
  121601830: 5.8S ribosomal RNA [K01986]
  121601844: 5.8S ribosomal RNA [K01986]
  121601845: 5.8S ribosomal RNA [K01986]
  121601913: 5.8S ribosomal RNA [K01986]
  121601914: 5.8S ribosomal RNA [K01986]
  121601917: 5.8S ribosomal RNA [K01986]
  121601919: 5.8S ribosomal RNA [K01986]
  121601943: 5.8S ribosomal RNA [K01986]
  121601965: 5.8S ribosomal RNA [K01986]
  121601966: 5.8S ribosomal RNA [K01986]
  121601968: 5.8S ribosomal RNA [K01986]
  121601975: 5.8S ribosomal RNA [K01986]
  121601977: 5.8S ribosomal RNA [K01986]
  121601995: 5.8S ribosomal RNA [K01986]
  121601999: 5.8S ribosomal RNA [K01986]
  121602002: 5.8S ribosomal RNA [K01986]
  121602003: 5.8S ribosomal RNA [K01986]
  121602013: 5.8S ribosomal RNA [K01986]
  121602068: 5.8S ribosomal RNA [K01986]
  121602071: 5.8S ribosomal RNA [K01986]
  121602089: 5.8S ribosomal RNA [K01986]
  121602091: 5.8S ribosomal RNA [K01986]
  121602147: 5.8S ribosomal RNA [K01986]
  121602148: 5.8S ribosomal RNA [K01986]
  121602150: 5.8S ribosomal RNA [K01986]
  121602164: 5.8S ribosomal RNA [K01986]
  121602171: 5.8S ribosomal RNA [K01986]
  121602172: 5.8S ribosomal RNA [K01986]
  121602174: 5.8S ribosomal RNA [K01986]
  121602198: 5.8S ribosomal RNA [K01986]
  121602252: 5.8S ribosomal RNA [K01986]
  121602255: 5.8S ribosomal RNA [K01986]
  121602259: 5.8S ribosomal RNA [K01986]
  121602296: 5.8S ribosomal RNA [K01986]
  121602299: 5.8S ribosomal RNA [K01986]
  121602333: 5.8S ribosomal RNA [K01986]
  121602334: 5.8S ribosomal RNA [K01986]
  121602366: 5.8S ribosomal RNA [K01986]
  121602370: 5.8S ribosomal RNA [K01986]
  121602372: 5.8S ribosomal RNA [K01986]
  121602382: 5.8S ribosomal RNA [K01986]
  121602387: 5.8S ribosomal RNA [K01986]
  121602393: 5.8S ribosomal RNA [K01986]
  121602395: 5.8S ribosomal RNA [K01986]
  121602404: 5.8S ribosomal RNA [K01986]
  121602406: 5.8S ribosomal RNA [K01986]
  121602410: 5.8S ribosomal RNA [K01986]
  121602414: 5.8S ribosomal RNA [K01986]
  121602477: 5.8S ribosomal RNA [K01986]
  121602478: 5.8S ribosomal RNA [K01986]
  121602494: 5.8S ribosomal RNA [K01986]
  121602515: 5.8S ribosomal RNA [K01986]
  121602517: 5.8S ribosomal RNA [K01986]
  121602518: 5.8S ribosomal RNA [K01986]
  121602526: 5.8S ribosomal RNA [K01986]
  121602558: 5.8S ribosomal RNA [K01986]
  121602559: 5.8S ribosomal RNA [K01986]
  121602570: 5.8S ribosomal RNA [K01986]
  121602583: 5.8S ribosomal RNA [K01986]
  121602585: 5.8S ribosomal RNA [K01986]
  121602597: 5.8S ribosomal RNA [K01986]
  121602603: 5.8S ribosomal RNA [K01986]
  121602623: 5.8S ribosomal RNA [K01986]
  121602641: 5.8S ribosomal RNA [K01986]
  121602660: 5.8S ribosomal RNA [K01986]
  121602665: 5.8S ribosomal RNA [K01986]
  121602671: 5.8S ribosomal RNA [K01986]
  121602672: 5.8S ribosomal RNA [K01986]
  121602696: 5.8S ribosomal RNA [K01986]
  121602713: 5.8S ribosomal RNA [K01986]
  121602721: 5.8S ribosomal RNA [K01986]
  121602760: 5.8S ribosomal RNA [K01986]
  121602782: 5.8S ribosomal RNA [K01986]
  121602784: 5.8S ribosomal RNA [K01986]
  121602793: 5.8S ribosomal RNA [K01986]
  121602819: 5.8S ribosomal RNA [K01986]
  121602829: 5.8S ribosomal RNA [K01986]
  121602846: 5.8S ribosomal RNA [K01986]
  121602848: 5.8S ribosomal RNA [K01986]
  121602849: 5.8S ribosomal RNA [K01986]
  121602851: 5.8S ribosomal RNA [K01986]
  121602860: 5.8S ribosomal RNA [K01986]
  121602881: 5.8S ribosomal RNA [K01986]
  121602883: 5.8S ribosomal RNA [K01986]
  121602885: 5.8S ribosomal RNA [K01986]
  121602892: 5.8S ribosomal RNA [K01986]
  121602896: 5.8S ribosomal RNA [K01986]
  121602914: 5.8S ribosomal RNA [K01986]
  121602933: 5.8S ribosomal RNA [K01986]
  121602943: 5.8S ribosomal RNA [K01986]
  121602950: 5.8S ribosomal RNA [K01986]
  121602955: 5.8S ribosomal RNA [K01986]
  121602996: 5.8S ribosomal RNA [K01986]
  121602999: 5.8S ribosomal RNA [K01986]
  121603003: 5.8S ribosomal RNA [K01986]
  121603015: 5.8S ribosomal RNA [K01986]
  121603032: 5.8S ribosomal RNA [K01986]
  121603035: 5.8S ribosomal RNA [K01986]
  121603045: 5.8S ribosomal RNA [K01986]
  121603047: 5.8S ribosomal RNA [K01986]
  121603050: 5.8S ribosomal RNA [K01986]
  121603056: 5.8S ribosomal RNA [K01986]
  121603065: 5.8S ribosomal RNA [K01986]
  121603102: 5.8S ribosomal RNA [K01986]
  121603126: 5.8S ribosomal RNA [K01986]
  121603134: 5.8S ribosomal RNA [K01986]
  121603160: 5.8S ribosomal RNA [K01986]
  121603162: 5.8S ribosomal RNA [K01986]
  121603164: 5.8S ribosomal RNA [K01986]
  121603173: 5.8S ribosomal RNA [K01986]
  121603224: 5.8S ribosomal RNA [K01986]
  121603236: 5.8S ribosomal RNA [K01986]
  121603242: 5.8S ribosomal RNA [K01986]
  121603247: 5.8S ribosomal RNA [K01986]
  121603258: 5.8S ribosomal RNA [K01986]
  121603267: 5.8S ribosomal RNA [K01986]
  121603276: 5.8S ribosomal RNA [K01986]
  121603284: 5.8S ribosomal RNA [K01986]
  121603286: 5.8S ribosomal RNA [K01986]
  121603298: 5.8S ribosomal RNA [K01986]
  121603304: 5.8S ribosomal RNA [K01986]
  121603306: 5.8S ribosomal RNA [K01986]
  121603325: 5.8S ribosomal RNA [K01986]
  121603365: 5.8S ribosomal RNA [K01986]
  121603371: 5.8S ribosomal RNA [K01986]
  mRpL1 (121589837): 39S ribosomal protein L1, mitochondrial [K02863]
  mRpL10 (121597989): 39S ribosomal protein L10, mitochondrial [K02864]
  RpL10Ab (121600066): 60S ribosomal protein L10a [K02865]
  121588819: 60S ribosomal protein L10 [K02866]
  121603758: 60S ribosomal protein L10 [K02866]
  mRpL11 (121588981): 39S ribosomal protein L11, mitochondrial [K02867]
  RpL11 (121600046): 60S ribosomal protein L11 [K02868]
  RpL12 (121597779): 60S ribosomal protein L12 [K02870]
  mRpL13 (121595737): 39S ribosomal protein L13, mitochondrial [K02871]
  121597342: 60S ribosomal protein L13a-like [K02872]
  121598575: uncharacterized protein LOC121598575 [K02872]
  121602924: 60S ribosomal protein L13a-like [K02872]
  121603139: 60S ribosomal protein L13a-like [K02872]
  RpL13 (121590892): 60S ribosomal protein L13 [K02873]
  mRpL14 (121598266): 39S ribosomal protein L14, mitochondrial [K02874]
  RpL14 (121592347): 60S ribosomal protein L14 [K02875]
  mRpL15 (121598931): 39S ribosomal protein L15, mitochondrial [K02876]
  RpL15 (121592619): 60S ribosomal protein L15 [K02877]
  mRpL16 (121592426): 39S ribosomal protein L16, mitochondrial [K02878]
  mRpL17 (121588263): 39S ribosomal protein L17, mitochondrial [K02879]
  RpL17 (121590331): 60S ribosomal protein L17 [K02880]
  mRpL18 (121594195): 39S ribosomal protein L18, mitochondrial [K02881]
  RpL18A (121599984): 60S ribosomal protein L18a [K02882]
  mRpL19 (121589268): 39S ribosomal protein L19, mitochondrial [K02884]
  RpL19 (121590691): 60S ribosomal protein L19 [K02885]
  mRpL2 (121598537): 39S ribosomal protein L2, mitochondrial [K02886]
  mRpL20 (121588488): 39S ribosomal protein L20, mitochondrial [K02887]
  mRpL21 (121599225): 39S ribosomal protein L21, mitochondrial [K02888]
  RpL21 (121598333): 60S ribosomal protein L21 [K02889]
  mRpL22 (121597447): 39S ribosomal protein L22, mitochondrial [K02890]
  121594150: 60S ribosomal protein L22-like [K02891]
  121601093: probable 39S ribosomal protein L23, mitochondrial [K02892]
  121601901: LOW QUALITY PROTEIN: probable 39S ribosomal protein L23, mitochondrial [K02892]
  RpL23A (121593395): 60S ribosomal protein L22 [K02893]
  RpL23 (121597822): 60S ribosomal protein L23 [K02894]
  mRpL24 (121596094): probable 39S ribosomal protein L24, mitochondrial [K02895]
  RpL24-like (121591049): probable ribosome biogenesis protein RLP24 [K02896]
  RpL24 (121595878): 60S ribosomal protein L24 [K02896]
  121587807: 60S ribosomal protein L26-like isoform X1 [K02898]
  mRpL27 (121590221): 39S ribosomal protein L27, mitochondrial [K02899]
  RpL27A (121598284): 60S ribosomal protein L27a [K02900]
  RpL27 (121600394): 60S ribosomal protein L27 [K02901]
  mRpL28 (121595525): 39S ribosomal protein L28, mitochondrial [K02902]
  RpL28 (121594811): 60S ribosomal protein L28 [K02903]
  RpL29 (121594035): 60S ribosomal protein L29 [K02905]
  121598565: 39S ribosomal protein L30, mitochondrial-like [K02907]
  121602466: LOW QUALITY PROTEIN: 39S ribosomal protein L30, mitochondrial-like [K02907]
  121589452: 60S ribosomal protein L30 [K02908]
  121601385: 60S ribosomal protein L30 [K02908]
  RpL31 (121599468): 60S ribosomal protein L31 [K02910]
  mRpL32 (121591638): 39S ribosomal protein L32, mitochondrial isoform X1 [K02911]
  RpL32 (121589210): 60S ribosomal protein L32 [K02912]
  mRpL33 (121590388): 39S ribosomal protein L33, mitochondrial [K02913]
  mRpL34 (121591157): 39S ribosomal protein L34, mitochondrial [K02914]
  121595423: 60S ribosomal protein L34-like [K02915]
  mRpL35 (121599287): 39S ribosomal protein L35, mitochondrial [K02916]
  RpL35A (121588512): 60S ribosomal protein L35a [K02917]
  RpL35 (121590532): 60S ribosomal protein L35 [K02918]
  mRpL36 (121591972): 39S ribosomal protein L36, mitochondrial [K02919]
  RpL36 (121601947): 60S ribosomal protein L36 [K02920]
  RpL37A (121597583): 60S ribosomal protein L37a [K02921]
  RpL37a (121596384): probable 60S ribosomal protein L37-A [K02922]
  121599676: 60S ribosomal protein L37-A-like [K02922]
  RpL38 (121597719): 60S ribosomal protein L38 [K02923]
  RpL39 (121598890): 60S ribosomal protein L39 [K02924]
  RpL3 (121589743): 60S ribosomal protein L3 [K02925]
  mRpL4 (121597190): 39S ribosomal protein L4, mitochondrial [K02926]
  RpL40 (121596208): ubiquitin-60S ribosomal protein L40 [K02927]
  RpL36A (121589751): 60S ribosomal protein L44 [K02929]
  RpL4 (121590978): 60S ribosomal protein L4 [K02930]
  RpL5 (121596837): 60S ribosomal protein L5 [K02932]
  RpL6 (121588805): 60S ribosomal protein L6 [K02934]
  mRpL12 (121599940): 54S ribosomal protein L12, mitochondrial [K02935]
  RpL7A (121593748): 60S ribosomal protein L7a [K02936]
  RpL7-like (121593662): 60S ribosomal protein L7-like 1 [K02937]
  RpL7 (121595302): 60S ribosomal protein L7 [K02937]
  RpL8 (121593479): 60S ribosomal protein L8 [K02938]
  mRpL9 (121593496): 39S ribosomal protein L9, mitochondrial [K02939]
  RpL9 (121597945): 60S ribosomal protein L9 [K02940]
  RpLP0 (121588098): 60S acidic ribosomal protein P0 [K02941]
  RpLP1 (121596906): 60S acidic ribosomal protein P1 [K02942]
  RpLP2 (121587749): 60S acidic ribosomal protein P2 [K02943]
  mRpS10 (121590739): 28S ribosomal protein S10, mitochondrial [K02946]
  121591587: 40S ribosomal protein S10-like [K02947]
  RpS10b (121595847): 40S ribosomal protein S10b [K02947]
  mRpS11 (121588674): 28S ribosomal protein S11, mitochondrial [K02948]
  RpS11 (121597041): 40S ribosomal protein S11 [K02949]
  121589178: 40S ribosomal protein S12, mitochondrial isoform X1 [K02950]
  RpS12 (121599989): 40S ribosomal protein S12 [K02951]
  RpS13 (121593094): 40S ribosomal protein S13 [K02953]
  mRpS14 (121595680): 28S ribosomal protein S14, mitochondrial [K02954]
  121589790: 40S ribosomal protein S14b [K02955]
  121597097: 40S ribosomal protein S14a [K02955]
  121592560: 28S ribosomal protein S15, mitochondrial-like [K02956]
  121592842: 28S ribosomal protein S15, mitochondrial-like [K02956]
  121596012: 40S ribosomal protein S15Aa [K02957]
  121597813: 40S ribosomal protein S15Aa-like [K02957]
  RpS15 (121603739): 40S ribosomal protein S15 [K02958]
  mRpS16 (121592204): probable 28S ribosomal protein S16, mitochondrial [K02959]
  RpS16 (121600176): 40S ribosomal protein S16 [K02960]
  121592854: 28S ribosomal protein S17, mitochondrial-like [K02961]
  121602547: 28S ribosomal protein S17, mitochondrial-like [K02961]
  RpS17 (121591698): 40S ribosomal protein S17 [K02962]
  mRpS18A (121589095): 28S ribosomal protein S18a, mitochondrial [K02963]
  mRpS18C (121597426): 28S ribosomal protein S18c, mitochondrial [K02963]
  RpS18 (121599323): 40S ribosomal protein S18 [K02964]
  RpS19a (121599025): 40S ribosomal protein S19a [K02966]
  mRpS2 (121598655): 28S ribosomal protein S2, mitochondrial [K02967]
  121599635: 40S ribosomal protein S20-like [K02969]
  121602473: LOW QUALITY PROTEIN: 40S ribosomal protein S20-like [K02969]
  mRpS21 (121595174): 28S ribosomal protein S21, mitochondrial [K02970]
  RpS21 (121597929): 40S ribosomal protein S21 isoform X1 [K02971]
  RpS23 (121589602): 40S ribosomal protein S23 [K02973]
  121593585: 40S ribosomal protein S24-like [K02974]
  121602740: 40S ribosomal protein S24-like [K02974]
  RpS25 (121589768): 40S ribosomal protein S25 [K02975]
  RpS26 (121600299): 40S ribosomal protein S26 [K02976]
  RpS27A (121597839): ubiquitin-40S ribosomal protein S27a [K02977]
  RpS27 (121594584): 40S ribosomal protein S27 [K02978]
  RpS28b (121591082): 40S ribosomal protein S28 [K02979]
  RpS29 (121589846): 40S ribosomal protein S29 [K02980]
  RpS2 (121589138): 40S ribosomal protein S2 [K02981]
  RpS30 (121595962): uncharacterized protein LOC121595962 [K02983]
  RpS3A (121590441): 40S ribosomal protein S3a [K02984]
  RpS3 (121588804): 40S ribosomal protein S3 [K02985]
  RpS4 (121591631): 40S ribosomal protein S4 [K02987]
  mRpS5 (121588052): 28S ribosomal protein S5, mitochondrial [K02988]
  121595295: 40S ribosomal protein S5 [K02989]
  mRpS6 (121588410): probable 28S ribosomal protein S6, mitochondrial [K02990]
  RpS6 (121601920): 40S ribosomal protein S6 [K02991]
  mRpS7 (121595383): 28S ribosomal protein S7, mitochondrial [K02992]
  121599634: 40S ribosomal protein S7 [K02993]
  121602471: 40S ribosomal protein S7-like [K02993]
  RpS8 (121588744): 40S ribosomal protein S8 [K02995]
  mRpS9 (121596381): 28S ribosomal protein S9, mitochondrial isoform X1 [K02996]
  121602531: 28S ribosomal protein S9, mitochondrial-like isoform X1 [K02996]
  RpS9 (121593509): 40S ribosomal protein S9 isoform X1 [K02997]
  sta (121599395): 40S ribosomal protein SA [K02998]
  Rack1 (121595693): guanine nucleotide-binding protein subunit beta-like protein [K14753]
  121597293: peptidyl-tRNA hydrolase ICT1, mitochondrial [K15033; EC 3.1.1.29]
  mRpS18B (121596823): 28S ribosomal protein S18b, mitochondrial [K16174]
  121592771: uncharacterized protein LOC121592771 [K16830]
  mRpS22 (121594847): 28S ribosomal protein S22, mitochondrial [K17401]
  mRpS23 (121589716): probable 28S ribosomal protein S23, mitochondrial [K17402]
  mRpS24 (121589850): 28S ribosomal protein S24, mitochondrial [K17403]
  mRpS25 (121598332): probable 28S ribosomal protein S25, mitochondrial [K17404]
  mRpS26 (121603402): probable 28S ribosomal protein S26, mitochondrial [K17405]
  121598887: uncharacterized protein LOC121598887 [K17406]
  mRpS28 (121593876): 28S ribosomal protein S28, mitochondrial [K17407]
  mRpS29 (121596414): 28S ribosomal protein S29, mitochondrial [K17408]
  mRpS30 (121589265): 39S ribosomal protein S30, mitochondrial [K17409]
  mRpS31 (121598883): 28S ribosomal protein S31, mitochondrial [K17410]
  mRpS33 (121603548): 28S ribosomal protein S33, mitochondrial [K17411]
  mRpS34 (121593958): uncharacterized protein LOC121593958 [K17412]
  mRpS35 (121591549): 28S ribosomal protein S35, mitochondrial [K17413]
  121600286: uncharacterized protein LOC121600286 [K17414]
  121603168: uncharacterized protein LOC121603168 [K17414]
  mRpL37 (121590801): 39S ribosomal protein L37, mitochondrial [K17418]
  mRpL38 (121597009): 39S ribosomal protein L38, mitochondrial [K17419]
  mRpL39 (121599520): 39S ribosomal protein L39, mitochondrial [K17420]
  mRpL40 (121594497): 39S ribosomal protein L40, mitochondrial [K17421]
  mRpL41 (121603418): 39S ribosomal protein L41, mitochondrial [K17422]
  mRpL42 (121593014): 39S ribosomal protein L42, mitochondrial [K17423]
  mRpL44 (121589244): 39S ribosomal protein L44, mitochondrial [K17425; EC 3.1.26.-]
  mRpL45 (121589093): probable 39S ribosomal protein L45, mitochondrial [K17426]
  mRpL46 (121591447): 39S ribosomal protein L46, mitochondrial [K17427]
  mRpL47 (121590045): 39S ribosomal protein L47, mitochondrial [K17428]
  mRpL48 (121592402): 39S ribosomal protein L48, mitochondrial [K17429]
  mRpL49 (121589963): probable 39S ribosomal protein L49, mitochondrial [K17430]
  121593618: uncharacterized protein LOC121593618 [K17431]
  121593619: uncharacterized protein LOC121593619 [K17431]
  mRpL51 (121590993): 39S ribosomal protein L51, mitochondrial isoform X1 [K17432]
  mRpL52 (121592065): 39S ribosomal protein L52, mitochondrial isoform X1 [K17433]
  mRpL53 (121600541): uncharacterized protein LOC121600541 [K17434]
  mRpL54 (121593394): 39S ribosomal protein L54, mitochondrial [K17435]
  mRpL55 (121603630): 39S ribosomal protein L55, mitochondrial [K17436]
  121597115: protein PTCD3 homolog, mitochondrial [K17659]
  ASK42_gr01 (26121527): 12S ribosomal RNA [K26191]
  ASK42_gr02 (26121525): 16S ribosomal RNA [K26192]
  121595909: uncharacterized protein LOC121595909 isoform X1 [K27290]
  121601804: ribosomal protein 63, mitochondrial-like [K29076]
  121603449: ribosomal protein 63, mitochondrial-like [K29076]
  CRIF (121600124): growth arrest and DNA damage-inducible proteins-interacting protein 1 [K29077]
